A KEGG organism pathway
Organism: Tamlana sp. s12 (Prokaryotes > Bacteria > Bacteroidota > Tamlana)
Genes are placed on KEGG's reference pathway by orthology. The organism may not use every step.

## Genes
JJL45_01725: TolC family protein [K12340]
JJL45_04065: TolC family protein [K12340]
JJL45_15865: TolC family protein [K12340]
secDF (JJL45_14055): (GenBank) protein translocase subunit SecDF [K12257]
secE (JJL45_07385): (GenBank) preprotein translocase subunit SecE [K03073]
secG (JJL45_15955): (GenBank) preprotein translocase subunit SecG [K03075]
secY (JJL45_05750): (GenBank) preprotein translocase subunit SecY [K03076]
yajC (JJL45_08445): (GenBank) preprotein translocase subunit YajC [K03210]
yidC (JJL45_13940): (GenBank) membrane protein insertase YidC [K03217]
secA (JJL45_07630): (GenBank) preprotein translocase subunit SecA [K03070; EC 7.4.2.8]
ftsY (JJL45_07600): (GenBank) signal recognition particle-docking protein FtsY [K03110]
ffh (JJL45_05850): (GenBank) signal recognition particle protein [K03106; EC 3.6.5.4]
JJL45_03265: twin-arginine translocase TatA/TatE family subunit [K03116]
JJL45_06740: twin-arginine translocase TatA/TatE family subunit [K03116]
tatC (JJL45_08370): (GenBank) twin-arginine translocase subunit TatC [K03118]

Name of this pathway: Bacterial secretion system - Tamlana sp. s12
KEGG pathway tay03070
Class: Environmental Information Processing > Membrane transport

Gram-negative bacteria secrete a wide range of proteins whose functions include biogenesis of organelles, such as pilli and flagella, nutrient acquisition, virulence, and efflux of drugs and other toxins. Six distinct secretion systems have been shown to mediate protein export through the inner and outer membranes of Gram-negative bacteria. These pathways are highly conserved throughout the Gram-negative bacterial species. In Gram-positive bacteria, secreted proteins are commonly translocated across the single membrane by the Sec pathway or the two-arginine (Tat) pathway.
